LPS core biosynthesis in Seonamhaeicola aphaedonensis

Class: Bacterial outer membrane biogenesis. Proteins placed by automatic annotation (unreviewed entries).

Member: lipid IVA 3-deoxy-D-manno-octulosonic acid transferase (EC 2.4.99.12). Genes: DFQ02_101438 (A0A3D9HLQ7)
  lipid IVA (E. coli) + CMP-3-deoxy-beta-D-manno-octulosonate = alpha-Kdo-(2->6)-lipid IVA (E. coli) + CMP + H(+) [RHEA:28066]
